Gut microbiome atlas model msp_0111: beta-Alanine metabolism
Organism: Faecalimonas umbilicata (metagenomic species pangenome msp_0111)
5 reactions.
The model file names no subsystems; reactions are grouped by the subsystem or pathway that their identifiers have in BiGG, VMH, KEGG or MetaCyc, so a group may be only a fragment of its pathway.

- H2O + NAD + 3-Aminopropanal → NADH + 2 H+ + beta-Alanine in the cytosol. beta-Aminopropion aldehyde:NAD+ oxidoreductase (EC 1.2.1.3), no gene assigned.
- ATP + L-Lysine + beta-Alanine → PPi + AMP + beta-Alanyl-L-lysine in the cytosol. L-Lysine:beta-alanine ligase (AMP-forming) (EC 6.3.2.11), no gene assigned.
- ATP + L-Arginine + beta-Alanine → PPi + AMP + beta-Alanyl-L-arginine in the cytosol. L-Arginine:beta-alanine ligase (AMP-forming) (EC 6.3.2.11), no gene assigned.
- ATP + beta-Alanine + Pantoate → PPi + AMP + PAN in the cytosol. (R)-Pantoate:beta-alanine ligase (AMP-forming) (EC 6.3.2.1), no gene assigned.
- Acrylyl-CoA + FADH2 → FAD + Propionyl-CoA in the cytosol. Propanoyl-CoA:(acceptor) 2,3-oxidoreductase (EC 1.3.99.3), no gene assigned.